EMBL GEMs Nocardia higoensis NBRC 100133: genome-scale metabolic model of Nocardia higoensis NBRC 100133
Built automatically with CarveMe from the RefSeq genome (Machado et al. 2018, PMID 30192979).

The model has 1553 reactions, 1116 metabolites and 970 genes. Metabolites by compartment: cytosol 842, periplasm 137, extracellular space 137.
The model file names no subsystems; reactions are grouped by the subsystem or pathway that their identifiers have in BiGG, VMH, KEGG or MetaCyc, so a group may be only a fragment of its pathway.

Subsystems (reactions, genes):
- Exchange and demand reactions: 136, 0
- Cofactor and Prosthetic Group Biosynthesis: 125, 130
- Transport, Inner Membrane: 118, 65
- Cell Envelope Biosynthesis: 107, 57
- Nucleotide Salvage Pathway: 87, 72
- Glycerophospholipid metabolism: 83, 21
- Transport: 83, 63
- Alternate Carbon Metabolism: 79, 86
- Membrane Lipid Metabolism: 49, 45
- Transport, Outer Membrane Porin: 38, 0
- Arginine and proline metabolism: 35, 33
- Inorganic Ion Transport and Metabolism: 33, 15
- Transport, extracellular: 27, 16
- Glycolysis / Gluconeogenesis: 22, 38
- Reactions with no subsystem: 22, 17
- Tyrosine, Tryptophan, and Phenylalanine Metabolism: 21, 21
- Purine and Pyrimidine Biosynthesis: 20, 22
- Murein Recycling: 17, 4
- Oxidative Phosphorylation: 17, 34
- Folate Metabolism: 17, 17
- PHAs Metabolism: 16, 3
- Methionine Metabolism: 16, 13
- Valine, leucine, and isoleucine metabolism: 15, 17
- Citric Acid Cycle: 14, 23
- Aromatic Compounds Degradation, Toluene Pathway: 13, 6
- Pyruvate metabolism: 12, 17
- Membrane Metabolism: 12, 3
- Threonine and Lysine Metabolism: 12, 18
- Aromatic Compound degradation: 12, 8
- Fatty Acid Metabolism: 12, 8
- Transport, Outer Membrane: 11, 0
- Histidine metabolism: 11, 15
- Cysteine Metabolism: 10, 14
- Nitrogen metabolism: 9, 11
- Glycine and Serine Metabolism: 9, 11
- Pentose phosphate pathway: 8, 7
- Anaplerotic Reactions: 8, 7
- 4 hydroxyphenylacetate catabolism: 7, 7
- Aromatic Compounds Degradation, B Ketoadipate pathway: 7, 12
- Carbohydrates and related molecules: 7, 5
- Phosphate and sulfur: 7, 1
- Vitamins and Cofactor Biosynthesis: 6, 4
- Alanine and Aspartate Metabolism: 6, 10
- Redox Metabolism: 6, 11
- Lysine metabolism: 6, 8
- Fatty acid activation: 6, 10
- Lipids: 5, 5
- TCA cycle: 5, 10
- Glutamate metabolism: 5, 7
- Murein Biosynthesis: 5, 5
- Nucleotide Metabolism: 4, 4
- Sulfur metabolism: 4, 4
- Methylglyoxal Metabolism: 4, 4
- Other Amino Acid Metabolism: 4, 4
- Polyprenyl Metabolism: 4, 1
- Central Metabolism: 4, 8
- Glyoxylate Metabolism: 4, 2
- Energy Metabolism: 4, 4
- Lipopolysaccharide Biosynthesis / Recycling: 4, 0
- Fatty Acid Degradation: 3, 11
- Butanoate metabolism: 3, 4
- Amino Acid Metabolism: 3, 5
- Glycine, serine and threonine metabolism: 3, 7
- Putative Transporters: 3, 1
- Membrane bioenergetics: 3, 3
- Pyrimidine metabolism: 3, 2
- Folate biosynthesis: 3, 1
- Valine, leucine and isoleucine degradation: 3, 4
- Glyoxylate and dicarboxylate metabolism: 3, 5
- Propanoate metabolism: 2, 12
- Purine synthesis: 2, 1
- Glycerolipid metabolism: 2, 4
- Alternate Carbon and Nitrogen source, Amines and Polyamines Metabolism: 2, 6
- Starch and sucrose metabolism: 2, 2
- Riboflavin metabolism: 2, 2
- Photosynthesis: 2, 1
- Galactose metabolism: 2, 0
- Glucan Metabolism: 2, 1
- Glycine, serine, alanine, and threonine metabolism: 2, 2
- Tyrosine metabolism: 2, 3
- Channel-type facilitator: 2, 6
- Sugar Metabolism: 2, 2
- Biomass and maintenance functions: 2, 4
- Gluconeogenesis: 2, 4
- Respiration: 2, 2
- Cofactor Metabolism: 2, 2
- Benzoate degradation: 1, 2
- Urea cycle and metabolism of amino groups: 1, 1
- Aminosugars metabolism: 1, 1
- Carbohydrate Metabolism: 1, 0
- Pyruvate Met: 1, 0
- Transport of unknown mechanism: 1, 0
- Thiamine metabolism: 1, 1
- IMP Biosynthesis: 1, 3
- Ubiquinone Biosynthesis: 1, 1
- Cellulose Metabolism: 1, 0
- Transport, ABC system: 1, 3
- UTP/CTP de novo Synthesis: 1, 1
- Methane metabolism: 1, 2
- Wood Ljungadhl Pathway: 1, 1
- Respiratory chain: 1, 2
- One carbon pool by folate: 1, 1
- Terpenoid backbone biosynthesis: 1, 1
- Amino acids and related molecules: 1, 1
- Citrate cycle (TCA cycle): 1, 1
- Laminarine Metabolism: 1, 1
- Fructose and mannose metabolism: 1, 1
- Inositol phosphate metabolism: 1, 1
- 1 2 Propanediol Catabolism: 1, 1
- Inositol Metabolism: 1, 1
- Nicotinate and nicotinamide metabolism: 1, 1
- Purine metabolism: 1, 1
- Other: 1, 0
- NAD Metabolism: 1, 0
- Nitrite metabolism: 1, 1
- Photorespiration/Glyoxylate Degredation: 1, 1
- CoA Biosynthesis: 1, 1
- Vitamin B6 metabolism: 1, 1
- Pyridoxine Metabolism: 1, 1
- Nucleotides: 1, 2
- Oxidoreduction of electron transfer metabolites: 1, 1
- Lipopolysaccharide biosynthesis: 1, 1
- Cofactor and Prosthetic Group Metabolism: 1, 4
- Tryptophan metabolism: 1, 2
- UREA CYCLE: 1, 3

Biomass reaction Biomass reaction: 0.000215957 10-Formyltetrahydrofolate + 0.497466 L-Alanine + 0.000215957 S-Adenosyl-L-methionine + 0.286451 L-Arginine + 0.233442 L-Asparagine + 0.233442 L-Aspartate + 52.4155 ATP + 0.00504062 Calcium + 0.00504062 Chloride + 0.000557809 Coenzyme A + 9.68419e-05 Co2+ + 0.129292 CTP + 0.000686609 Cu2+ + 0.0886878 L-Cysteine + 0.0253397 DATP + 0.0261638 DCTP + 0.0261638 DGTP + 0.0253397 DTTP + 0.000215957 Flavin adenine dinucleotide oxidized + 0.00650293 Fe2+ + 0.00756142 Fe3+ + 0.254849 L-Glutamine + 0.254849 L-Glutamate + 0.59329 Glycine + 0.208303 GTP + 47.0666 H2O + 0.0917461 L-Histidine + 0.281354 L-Isoleucine + 0.189029 Potassium + 0.436303 L-Leucine + 0.332324 L-Lysine + 0.148832 L-Methionine + 0.00840103 Magnesium + 0.000215957 5,10-Methylenetetrahydrofolate + 0.000669178 Mn2+ + 9.68419e-05 Menaquinol 8 + 0.00177318 Nicotinamide adenine dinucleotide + 0.000432883 Nicotinamide adenine dinucleotide phosphate + 0.179414 L-Phenylalanine + 0.214074 L-Proline + 0.000215957 Pyridoxal 5'-phosphate + 0.000215957 Riboflavin + 0.208977 L-Serine + 0.004201 Sulfate + 0.000215957 5,6,7,8-Tetrahydrofolate + 0.000215957 Thiamine diphosphate + 0.245675 L-Threonine + 0.0550478 L-Tryptophan + 0.133541 L-Tyrosine + 0.0968419 Undecaprenyl-diphospho-N-acetylmuramoyl-(N-acetylglucosamine)-L-ala-D-glu-meso-2,6-diaminopimeloyl-D-ala-D-ala + 0.139553 UTP + 0.409798 L-Valine + 0.000330231 Zinc => 52.2462 ADP + 52.2462 H+ + 52.242 Phosphate + 0.749462 Diphosphate